UMP biosynthesis via de novo pathway in Asticcacaulis benevestitus DSM 16100 = ATCC BAA-896

Class: Pyrimidine metabolism. Proteins placed by automatic annotation (unreviewed entries).

Sub-pathway: (S)-dihydroorotate from bicarbonate
Step 1 of 3: carbamoyl-phosphate synthase (glutamine-hydrolyzing) (EC 6.3.5.5); glutaminase (EC 3.5.1.2). Genes: carA (ABENE_11540, V4PZ95)
  hydrogencarbonate + L-glutamine + 2 ATP + H2O = carbamoyl phosphate + L-glutamate + 2 ADP + phosphate + 2 H(+) [RHEA:18633]
  L-glutamine + H2O = L-glutamate + NH4(+) [RHEA:15889]
Step 1 of 3: carbamoyl-phosphate synthase (glutamine-hydrolyzing) (EC 6.3.5.5); carbamoyl-phosphate synthase (ammonia) (EC 6.3.4.16). Genes: carB (ABENE_11535, V4PU29)
  hydrogencarbonate + L-glutamine + 2 ATP + H2O = carbamoyl phosphate + L-glutamate + 2 ADP + phosphate + 2 H(+) [RHEA:18633]
  hydrogencarbonate + NH4(+) + 2 ATP = carbamoyl phosphate + 2 ADP + phosphate + 2 H(+) [RHEA:18029]
Step 2 of 3: aspartate carbamoyltransferase (EC 2.1.3.2). Genes: pyrB (ABENE_01115, V4Q401)
  carbamoyl phosphate + L-aspartate = N-carbamoyl-L-aspartate + phosphate + H(+) [RHEA:20013]

Sub-pathway: orotate from (S)-dihydroorotate (quinone route)
Step 1 of 1: dihydroorotate dehydrogenase (quinone) (EC 1.3.5.2). Genes: ABENE_10595 (V4RJE4)
  (S)-dihydroorotate + a quinone = orotate + a quinol [RHEA:30187]

Sub-pathway: UMP from orotate
Step 1 of 2: orotate phosphoribosyltransferase (EC 2.4.2.10). Genes: pyrE (ABENE_06435, V4RPN6)
  orotidine 5'-phosphate + diphosphate = orotate + 5-phospho-alpha-D-ribose 1-diphosphate [RHEA:10380]
Step 2 of 2: orotidine-5'-phosphate decarboxylase (EC 4.1.1.23). Genes: pyrF (ABENE_09995, V4RK37)
  orotidine 5'-phosphate + H(+) = UMP + CO2 [RHEA:11596]
